vernolate biosynthesis II

Organism: Citrus sinensis
Source: SweetorangeCyc enzyme list, placed on PMN pathways by enzyme name (computationally predicted pathway/genome database)

Reaction steps:
1. 1-palmitoyl-2-linoleoyl-phosphatidylcholine + a reduced [NADPH-hemoprotein reductase] + dioxygen => 1-palmitoyl-2-vernoloyl-phosphatidylcholine + an oxidized [NADPH-hemoprotein reductase] + H2O (EC 1.14.14.M33; RXN-11671)
   enzyme: linoleate epoxidase, encoded by ORANGE1.1G038386M.G, ORANGE1.1G010248M.G, ORANGE1.1G031562M.G, ORANGE1.1G047776M.G, ORANGE1.1G008732M.G, ORANGE1.1G035823M.G, ORANGE1.1G010526M.G, ORANGE1.1G036686M.G, ORANGE1.1G037361M.G, ORANGE1.1G040489M.G

Genes (10): ORANGE1.1G038386M.G, ORANGE1.1G010248M.G, ORANGE1.1G031562M.G, ORANGE1.1G047776M.G, ORANGE1.1G008732M.G, ORANGE1.1G035823M.G, ORANGE1.1G010526M.G, ORANGE1.1G036686M.G, ORANGE1.1G037361M.G, ORANGE1.1G040489M.G

Identifier: PWY-7634
Synonyms: vernolic acid biosynthesis II
Pathway class: Vernolate Biosynthesis
Linked pathways: a [glycerolipid]-linoleate -> linoleate biosynthesis I (plants)
Expected taxonomic range: Viridiplantae
Expected taxonomic range: Viridiplantae
References: PMID 8267615, 8489257, 11842164, 9572738

Summary (from the reference record of this pathway):
General Background Vernolate (vernolic acid) is an unusual fatty acid with an 18-carbon chain that contains a cis double bond at position 9 and an epoxy group at positions 12-13. This unusual fatty acid is found in high concentration (from 60 up to 75%) in seed oils of several Asteraceae genera, including Stokesia, Vernonia, and Crepis [PMID 7033990], as well as certain Euphorbiaceae species such as Euphorbia lagascae and Bernardia pulchella. Small amount of vernolate and related epoxy fatty acids are also found in Avena sativa (white oat) [PMID 18707115]. Epoxy fatty acids are valuable products and are widely used as plastisizers. The ability of the epoxy group to crosslink makes vernolate-containing oils useful in adhesives and coating materials such as paint. It can also be used as a precursor of monomeric components of nylon-11 and nylon-12. Several types of enzymes have been reported to catalyze the synthesis of vernolate from linoleate. In Crepis palaestina a fatty acid desaturase-like enzyme is responsible for the epoxidation (see vernolate biosynthesis I) [PMID 9572738]. In the plant Euphorbia lagascae two different enzymes have been described - a peroxygenase that can epoxidize free linoleate to generate vernolate [PMID 8267615, 21784965] (see vernolate biosynthesis III), and a cytochrome P450 enzyme (this pathway). About This Pathway The cytochrome P450 has been reported to act on linoleate bound to phosphatidylcholine [PMID 8489257] as well as on free linoleate [PMID 8267615]. A cDNA encoding the enzyme, CYP726A1, was isolated from Euphorbia lagascae and heterologously expressed in yeast, confirming its proposed activity [PMID 11842164]. Its epoxygenase activity was demonstrated in an in vitro enzyme assay with the labeled substrate sn-1-palmitoyl-sn-2-[1[14C]linoleoyl-phosphatidylcholine. The epoxygenase activity was also demonstrated in an in vivo assay of the transgenic yeast cells when the growth medium was supplied with either linoleate or α-linolenate [PMID 11842164].
